Alpha-ribazole biosynthesis in Vreelandella hamiltonii

Class: Nucleoside biosynthesis. Proteins placed by automatic annotation (unreviewed entries).

Sub-pathway: alpha-ribazole from 5,6-dimethylbenzimidazole
Step 1 of 2: nicotinate-nucleotide--dimethylbenzimidazole phosphoribosyltransferase (EC 2.4.2.21). Genes: cobT (GCM10007157_16970, A0A8H9I4Q2)
  5,6-dimethylbenzimidazole + nicotinate beta-D-ribonucleotide = alpha-ribazole 5'-phosphate + nicotinate + H(+) [RHEA:11196]
